Pyridoxal 5'-phosphate biosynthesis in Nitrosopumilus cobalaminigenes

Class: Cofactor biosynthesis. Proteins placed by automatic annotation (unreviewed entries).

Member: pyridoxal 5'-phosphate synthase (glutamine hydrolyzing) (EC 4.3.3.6); glutaminase (EC 3.5.1.2). Genes: pdxT (C5F47_07725, A0A7D5R7C7)
  aldehydo-D-ribose 5-phosphate + D-glyceraldehyde 3-phosphate + L-glutamine = pyridoxal 5'-phosphate + L-glutamate + phosphate + 3 H2O + H(+) [RHEA:31507]
  L-glutamine + H2O = L-glutamate + NH4(+) [RHEA:15889]
